DNA replication in Bradyrhizobium diazoefficiens USDA 110

Class: Genetic information processing. Proteins placed by automatic annotation (unreviewed entries).

Member: ribonucleoside-diphosphate reductase (EC 1.17.4.1). Genes: bll0007 (Q89YE5), nrdB (Q89YE6)
  a 2'-deoxyribonucleoside 5'-diphosphate + [thioredoxin]-disulfide + H2O = a ribonucleoside 5'-diphosphate + [thioredoxin]-dithiol [RHEA:23252]
